Organism: Fusarium ambrosium. Proteins placed by automatic annotation (unreviewed entries).

Sub-pathway: glycerone phosphate from glycerol (oxidative route)
Step 2 of 2: glycerone kinase (EC 2.7.1.29); triokinase (EC 2.7.1.28). Genes: CDV31_016293 (A0A428SBU7), CDV31_016132 (A0A428SE98), CDV31_012632 (A0A428T8H9), CDV31_010224 (A0A428TPU0), CDV31_005388 (A0A428UJN9), CDV31_000780 (A0A428V1D0)
  dihydroxyacetone + ATP = dihydroxyacetone phosphate + ADP + H(+) [RHEA:15773]
  D-glyceraldehyde + ATP = D-glyceraldehyde 3-phosphate + ADP + H(+) [RHEA:13941]

Pathway: glycerol fermentation (polyol metabolism) in Fusarium ambrosium.
